Target: CAGE1
Organism: Homo sapiens
Evidence: text mining, prediction, high-throughput screens or automatic expansion of pathway diagrams; not curated as such by hand
Identifier: Q8TC20
Protein name: Cancer-associated gene 1 protein

Text-mined or predicted regulation:
- Transcription factors without a cited paper, each regulates transcription of CAGE1: CTCF, E2F1, FOS, FOXA1, STAT1 [PAZAR, DoRothEA confidence D]; GABPA, MYC [ENCODE-proximal]